Ubiquitin mediated proteolysis - Bremia lactucae (lettuce downy mildew)
KEGG pathway blac04120
Organism: Bremia lactucae (lettuce downy mildew) (Eukaryotes > Protists > Stramenopiles > Oomycetes)
The steps and any description are KEGG's general ones. This genome's genes are matched to them by orthology.
Only part of this genome's gene assignments is listed here.
Class: Genetic Information Processing > Folding, sorting and degradation

Protein ubiquitination plays an important role in eukaryotic cellular processes. It mainly functions as a signal for 26S proteasome dependent protein degradation. The addition of ubiquitin to proteins being degraded is performed by a reaction cascade consisting of three enzymes, named E1 (ubiquitin activating enzyme), E2 (ubiquitin conjugating enzyme), and E3 (ubiquitin ligase). Each E3 has specificity to its substrate, or proteins to be targeted by ubiquitination. Many E3s are discovered in eukaryotes and they are classified into four types: HECT type, U-box type, single RING-finger type, and multi-subunit RING-finger type. Multi-subunit RING-finger E3s are exemplified by cullin-Rbx E3s and APC/C. They consist of a RING-finger-containing subunit (RBX1 or RBX2) that functions to bind E2s, a scaffold-like cullin molecule, adaptor proteins, and a target recognizing subunit that binds substrates.

Genes
- CCR75_008671 (94352392): ubiquitin-large subunit ribosomal protein L40e [K02927]
- CCR75_001646 (94345419): ubiquitin-small subunit ribosomal protein S27Ae [K02977]
- CCR75_002377 (94346145): ubiquitin-small subunit ribosomal protein S27Ae [K02977]
- CCR75_004153 (94347914): S-phase kinase-associated protein 1 [K03094]
- CCR75_004733 (94348490): ubiquitin-activating enzyme E1 [K03178; EC 6.2.1.45]
- CCR75_005484 (94349236): ubiquitin-activating enzyme E1 [K03178; EC 6.2.1.45]
- CCR75_004002 (94347764): anaphase-promoting complex subunit 11 [K03358]
- CCR75_004008 (94347770): cell division cycle 20, cofactor of APC complex [K03363]
- CCR75_003427 (94347193): E3 ubiquitin-protein ligase RBX1 [K03868; EC 2.3.2.32]
- CCR75_001081 (94344857): cullin 3 [K03869]
- CCR75_009395 (94353106): elongin-C [K03872]
- CCR75_004156 (94347917): ubiquitin-conjugating enzyme E2 J2 [K04554; EC 2.3.2.23]
- CCR75_004157 (94347918): ubiquitin-conjugating enzyme E2 J2 [K04554; EC 2.3.2.23]
- CCR75_005180 (94348933): ubiquitin-conjugating enzyme (huntingtin interacting protein 2) [K04649; EC 2.3.2.23]
- CCR75_008755 (94352475): ubiquitin-conjugating enzyme (huntingtin interacting protein 2) [K04649; EC 2.3.2.23]
- CCR75_000705 (94344482): ubiquitin-conjugating enzyme E2 D [K06689; EC 2.3.2.23]
- CCR75_005335 (94349087): ubiquitin B/C [K08770]
- CCR75_002459 (94346227): STIP1 homology and U-box containing protein 1 [K09561; EC 2.3.2.27]
- CCR75_008048 (94351774): ubiquitin-conjugating enzyme E2 A [K10573; EC 2.3.2.23]
- CCR75_005951 (94349696): ubiquitin-conjugating enzyme E2 G1 [K10575; EC 2.3.2.23]
- CCR75_002236 (94346005): ubiquitin-conjugating enzyme E2 I [K10577]
- CCR75_004648 (94348405): ubiquitin-conjugating enzyme E2 M [K10579; EC 2.3.2.34]
- CCR75_001004 (94344780): ubiquitin-conjugating enzyme E2 N [K10580; EC 2.3.2.23]
- CCR75_006447 (94350188): pre-mRNA-processing factor 19 [K10599; EC 2.3.2.27]
- CCR75_004444 (94348201): E3 ubiquitin-protein ligase FANCL [K10606; EC 2.3.2.27]
- CCR75_004879 (94348636): cullin 4 [K10609]
- CCR75_001185 (94344961): DNA damage-binding protein 1 [K10610]
- CCR75_002998 (94346766): NEDD8-activating enzyme E1 [K10686; EC 6.2.1.64]
